Pathway: Mineral absorption - Propithecus coquereli (Coquerel's sifaka)
KEGG pathway pcoq04978
Organism: Propithecus coquereli (Coquerel's sifaka) (Eukaryotes > Animals > Mammals > Primates)
Derived from the reference map by orthology, which does not show that the pathway is active here.
Class: Organismal Systems > Digestive system

Minerals are one of the five fundamental groups of nutrients needed to sustain life. Of the minerals, calcium plays innumerable roles in our bodies, serving as a main component of bone as well as an intracellular messenger in muscle contraction/relaxation, neural networks, the immune system, and endocrine/exocrine cells. Iron, copper, and other metals are required for redox reactions (as cofactors) and for oxygen transport and binding (in hemoglobin and myoglobin). Many enzymes require specific metal atoms to complete their catalytic functions. Animal tissues need moderate quantities of some elements (Ca, P, K, Na, Mg, S, and Cl) and trace amounts of others (Mn, Fe, I, Co, Cr, Cu, Zn, and Se). The minerals are absorbed by either passive or active transport systems through the intestinal mucosa, often using specialized transport proteins, such as ferritin for Fe3+ and vitamin D-induced protein for calcium.

[Interactions and regulation (reference wiring, genes placed by orthology)]
- Calcitriol binds VDR.
- VDR induces expression of SLC34A3/SLC34A1/SLC34A2, TRPV6, S100G, ATP2B2 group (ATP2B2, ATP2B4, ATP2B1, ATP2B3) and SLC8A2/SLC8A1/SLC8A3.
- Calcium cation binds S100G.
- S100G dissociates from Calcium cation.
- Copper binds 105820862 [MT1_2] group (105820862 [MT1_2], 105820863 [MT1_2], 105820864 [MT1_2], 105820865 [MT1_2]).
- 105820862 [MT1_2] group binds Zinc cation.
- SLC40A1 binds HEPH/HEPHL1.
- Fe3+ binds TF/105826128 [TF].

[Genes]
- HMOX1 (105810686): heme oxygenase 1 [K00510; EC 1.14.14.18]
- FTHL18 (105808442): ferritin, heavy polypeptide-like 18 [K00522; EC 1.16.3.1]
- 105808852: ferritin heavy chain-like [K00522; EC 1.16.3.1]
- FTH1 (105825043): ferritin heavy chain [K00522; EC 1.16.3.1]
- FXYD2 (105819248): sodium/potassium-transporting ATPase subunit gamma isoform X1 [K01538]
- ATP1A3 (105817611): sodium/potassium-transporting ATPase subunit alpha-3 isoform X1 [K01539; EC 7.2.2.13]
- ATP1A1 (105821702): sodium/potassium-transporting ATPase subunit alpha-1 [K01539; EC 7.2.2.13]
- ATP1A4 (105824454): sodium/potassium-transporting ATPase subunit alpha-4 [K01539; EC 7.2.2.13]
- ATP1A2 (105824455): sodium/potassium-transporting ATPase subunit alpha-2 isoform X1 [K01539; EC 7.2.2.13]
- ATP1B3 (105812878): sodium/potassium-transporting ATPase subunit beta-3 [K01540]
- ATP1B2 (105819396): sodium/potassium-transporting ATPase subunit beta-2 [K01540]
- ATP1B1 (105821129): sodium/potassium-transporting ATPase subunit beta-1 [K01540]
- ATP1B4 (105825168): protein ATP1B4 isoform X1 [K01540]
- TRPV6 (105827075): transient receptor potential cation channel subfamily V member 6 [K04975]
- TRPM6 (105810420): transient receptor potential cation channel subfamily M member 6 [K04981; EC 2.7.11.1]
- 105814519: transient receptor potential cation channel subfamily M member 7 isoform X1 [K04982; EC 2.7.11.1]
- CLCN2 (105807500): chloride channel 2 [K05011]
- SLC6A19 (105825820): sodium-dependent neutral amino acid transporter B(0)AT1 [K05334]
- SLC8A2 (105817638): sodium/calcium exchanger 2 [K05849]
- SLC8A1 (105817964): sodium/calcium exchanger 1 [K05849]
- SLC8A3 (105819777): sodium/calcium exchanger 3 isoform X1 [K05849]
- ATP2B2 (105818994): plasma membrane calcium-transporting ATPase 2 isoform X1 [K05850; EC 7.2.2.10]
- ATP2B4 (105819646): plasma membrane calcium-transporting ATPase 4 [K05850; EC 7.2.2.10]
- ATP2B1 (105820960): plasma membrane calcium-transporting ATPase 1 [K05850; EC 7.2.2.10]
- ATP2B3 (105824555): plasma membrane calcium-transporting ATPase 3 isoform X1 [K05850; EC 7.2.2.10]
- 105815585: cytochrome b reductase 1 isoform X1 [K08370; EC 7.2.1.3]
- VDR (105805511): vitamin D3 receptor isoform X1 [K08539]
- SLC9A3 (105823060): solute carrier family 9 (sodium/hydrogen exchanger), member 3 [K12040]
- FTL (105809314): ferritin light chain [K13625]
- SLC26A3 (105815181): solute carrier family 26 (chloride anion exchanger), member 3 [K14078]
- SLC5A1 (105823284): sodium/glucose cotransporter 1 [K14158]
- SLC46A1 (105813543): MFS transporter, PCFT/HCP family, solute carrier family 46 (folate transporter), member 1 [K14613]
- SLC34A3 (105818684): sodium-dependent phosphate transport protein 2C [K14683]
- SLC34A1 (105823492): sodium-dependent phosphate transport protein 2A [K14683]
- SLC34A2 (105826257): sodium-dependent phosphate transport protein 2B [K14683]
- SLC40A1 (105825767): solute carrier family 40 (iron-regulated transporter), member 1 [K14685]
- SLC31A1 (105807698): solute carrier family 31 (copper transporter), member 1 [K14686]
- SLC30A1 (105805468): solute carrier family 30 (zinc transporter), member 1 [K14688]
- SLC26A6 (105805064): solute carrier family 26 (sulfate anion transporter), member 6 [K14704]
- SLC26A9 (105821196): solute carrier family 26 (sulfate anion transporter), member 9 [K14706]
- SLC39A4 (105813410): zinc transporter ZIP4 [K14710]
- S100G (105820202): protein S100-G [K14734]
- HEPH (105809315): hephaestin [K14735; EC 1.16.3.1]
- HEPHL1 (105822983): hephaestin-like protein 1 [K14735; EC 1.16.3.1]
- 105826128: serotransferrin-like [K14736]
- TF (105826136): serotransferrin [K14736]
- STEAP1 (105816701): metalloreductase STEAP1 [K14737; EC 1.16.1.-]
- STEAP2 (105816697): metalloreductase STEAP2 [K14738; EC 1.16.1.-]
- 105820862: metallothionein-I, hippocampal [K14739]
- 105820863: metallothionein-2A [K14739]
- 105820864: metallothionein-2 [K14739]
- 105820865: metallothionein-1E [K14739]
- ATP7B (105814152): copper-transporting ATPase 2 isoform X1 [K17686; EC 7.2.2.8]
- ATP7A (105826167): copper-transporting ATPase 1 isoform X1 [K17686; EC 7.2.2.8]
- 105815021: natural resistance-associated macrophage protein 2 [K21398]
- SLC11A2 (105817748): natural resistance-associated macrophage protein 2 isoform X1 [K21398]
- HMOX2 (105813117): heme oxygenase 2 [K21418; EC 1.14.14.18]
